MapMan bin: Cell wall organisation > pectin > homogalacturonan > biosynthesis > GAUT1:GAUT7 galacturonosyltransferase heterodimer > component GAUT1
Species: Beta vulgaris
Database: MapMan bin assignment (PLAZA 5.0)
Identifier: 21.3.1.1.1.1
Parent bin: Cell wall organisation > pectin > homogalacturonan > biosynthesis > GAUT1:GAUT7 galacturonosyltransferase heterodimer

Genes assigned to this bin (1):
- EL10Ac1g00945
